A KEGG organism pathway
Organism: Sarcophilus harrisii (Tasmanian devil) (Eukaryotes > Animals > Mammals > other Metatheria)
Derived from the reference map by orthology, which does not show that the pathway is active here.

Interactions and regulation (reference wiring, genes placed by orthology):
* Calcium cation activates PRKCA/PRKCB/PRKCG.
* Acetylcholine activates CHRM2, CHRM4, CHRNA7, CHRM1/CHRM3/CHRM5, CHRM5, CHRM3, CHRM1 and CHRNA7 group (CHRNA7, CHRNA4, CHRNB2, CHRNA3, CHRNB4, CHRNA6).
* CHRM2 activates GNAI2 group (GNAI2, GNAI1, GNAI3, GNAO1, GNB1, GNB2, GNB3, GNB4, GNB5, GNG3, GNG4, GNG5, GNG7, GNG8, GNG10, GNG12, GNG14, GNG13, GNGT1, GNGT2, 100920799 [GNG11]).
* GNAI2 group inhibits CACNA1A/CACNA1B.
* CHRM4 activates GNAI2 group.
* CHRM1 activates GNAQ/GNA11.
* GNAQ/GNA11 activates PLCB3 group (PLCB3, PLCB2, PLCB4, PLCB1).
* PLCB3 group activates D-myo-Inositol 1,4,5-trisphosphate and Diacylglycerol.
* Diacylglycerol activates PRKCA/PRKCB/PRKCG.
* D-myo-Inositol 1,4,5-trisphosphate activates ITPR1/ITPR2/ITPR3.
* CHRM3 activates GNAQ/GNA11.
* CHRM5 activates GNAQ/GNA11.
* GNAI2 group activates KCNJ3/KCNJ6 and PIK3CG/PIK3R5.
* GNAI2 group inhibits ADCY1 group (ADCY1, ADCY2, ADCY3, ADCY4, ADCY6, ADCY7, ADCY8, ADCY9).
* PIK3CG/PIK3R5 indirectly activates HRAS group (HRAS, KRAS, NRAS, 100929168 [HRAS], 100927252 [KRAS], 100929426 [KRAS]).
* HRAS group indirectly activates MAP2K1.
* MAP2K1 activates MAPK1/MAPK3 by phosphorylation.
* MAPK1/MAPK3 activates FOS.
* ADCY1 group activates 3',5'-Cyclic AMP.
* 3',5'-Cyclic AMP activates PRKACA group (PRKACA, PRKACB, 100913731 [PKA], 100929360 [PKA]).
* PRKACA group activates Sodium cation/Calcium cation.
* PRKACA group activates ADCY1 group.
* PRKACA group indirectly activates MAPK1/MAPK3.
* Sodium cation/Calcium cation activates CAMK2D group (CAMK2D, CAMK2G, CAMK2B, CAMK2A, CAMK4) and FYN.
* FYN activates PIK3CB group (PIK3CB, PIK3CA, PIK3CD, PIK3R1, PIK3R2, PIK3R3).
* PIK3CB group activates AKT3/AKT1/AKT2 by phosphorylation.
* AKT3/AKT1/AKT2 activates BCL2.
* CAMK2D group indirectly activates MAPK1/MAPK3.
* MAPK1/MAPK3 indirectly activates CREB1 group (CREB1, ATF4, CREB3L1, CREB3, CREB3L3, CREB3L4, CREB3L2, CREB5).
* CHRNA7 group activates JAK2.
* JAK2 activates PIK3CB group.

Genes:
* CHAT (116421926): choline O-acetyltransferase [K00623; EC 2.3.1.6]
* ACHE (100923959): acetylcholinesterase isoform X1 [K01049; EC 3.1.1.7]
* SLC18A3 (100920172): vesicular acetylcholine transporter [K14636]
* CHRM1 (100919191): muscarinic acetylcholine receptor M1 [K04129]
* CHRM3 (100916387): muscarinic acetylcholine receptor M3 [K04131]
* CHRM5 (100916942): muscarinic acetylcholine receptor M5 [K04133]
* GNAQ (100916183): guanine nucleotide-binding protein G(q) subunit alpha isoform X1 [K04634]
* GNA11 (100920179): guanine nucleotide-binding protein subunit alpha-11 [K04635]
* PLCB3 (100922938): 1-phosphatidylinositol 4,5-bisphosphate phosphodiesterase beta-3 [K05858; EC 3.1.4.11]
* PLCB2 (100929015): 1-phosphatidylinositol 4,5-bisphosphate phosphodiesterase beta-2 isoform X1 [K05858; EC 3.1.4.11]
* PLCB4 (100934049): 1-phosphatidylinositol 4,5-bisphosphate phosphodiesterase beta-4 isoform X1 [K05858; EC 3.1.4.11]
* PLCB1 (100934311): 1-phosphatidylinositol 4,5-bisphosphate phosphodiesterase beta-1 isoform X1 [K05858; EC 3.1.4.11]
* ITPR1 (100918532): inositol 1,4,5-trisphosphate receptor type 1 isoform X7 [K04958]
* ITPR2 (100921270): inositol 1,4,5-trisphosphate receptor type 2 [K04959]
* ITPR3 (100916996): inositol 1,4,5-trisphosphate receptor type 3 isoform X2 [K04960]
* PRKCA (100913337): protein kinase C alpha type [K02677; EC 2.7.11.13]
* PRKCB (100924022): protein kinase C beta type isoform X1 [K19662; EC 2.7.11.13]
* PRKCG (100935225): protein kinase C gamma type [K19663; EC 2.7.11.13]
* KCNQ1 (100932658): LOW QUALITY PROTEIN: potassium voltage-gated channel subfamily KQT member 1 [K04926]
* KCNQ2 (100918078): potassium voltage-gated channel subfamily KQT member 2 isoform X1 [K04927]
* KCNQ3 (100926020): potassium voltage-gated channel subfamily KQT member 3 [K04928]
* KCNQ4 (100921333): potassium voltage-gated channel subfamily KQT member 4 isoform X1 [K04929]
* KCNQ5 (100918810): potassium voltage-gated channel subfamily KQT member 5 isoform X1 [K04930]
* KCNJ2 (100929748): inward rectifier potassium channel 2 [K04996]
* 116419591: ATP-sensitive inward rectifier potassium channel 12 isoform X1 [K05005]
* KCNJ4 (116419239): inward rectifier potassium channel 4 [K04998]
* CHRM2 (100925629): muscarinic acetylcholine receptor M2 [K04130]
* CHRM4 (100929864): LOW QUALITY PROTEIN: muscarinic acetylcholine receptor M4 [K04132]
* GNAI2 (100914706): guanine nucleotide-binding protein G(i) subunit alpha-2 [K04630]
* GNAI1 (100916740): guanine nucleotide-binding protein G(i) subunit alpha-1 isoform X1 [K04630]
* GNAI3 (100928725): guanine nucleotide-binding protein G(i) subunit alpha [K04630]
* GNAO1 (100914773): guanine nucleotide-binding protein G(o) subunit alpha isoform X1 [K04534]
* GNB1 (100930507): guanine nucleotide-binding protein G(I)/G(S)/G(T) subunit beta-1 [K04536]
* GNB2 (100917513): guanine nucleotide-binding protein G(I)/G(S)/G(T) subunit beta-2 [K04537]
* GNB3 (100914745): guanine nucleotide-binding protein G(I)/G(S)/G(T) subunit beta-3 [K07825]
* GNB4 (100932612): guanine nucleotide-binding protein subunit beta-4 [K04538]
* GNB5 (100931703): guanine nucleotide-binding protein subunit beta-5 isoform X1 [K04539]
* GNG3 (116419987): guanine nucleotide-binding protein G(I)/G(S)/G(O) subunit gamma-3 [K04540]
* GNG4 (100917856): guanine nucleotide-binding protein G(I)/G(S)/G(O) subunit gamma-4 [K04541]
* GNG5 (100933735): guanine nucleotide-binding protein G(I)/G(S)/G(O) subunit gamma-5 [K04542]
* GNG7 (100920700): guanine nucleotide-binding protein G(I)/G(S)/G(O) subunit gamma-7 [K04543]
* GNG8 (100934873): guanine nucleotide-binding protein G(I)/G(S)/G(O) subunit gamma-8 [K04544]
* GNG10 (116419978): guanine nucleotide-binding protein G(I)/G(S)/G(O) subunit gamma-10 [K04545]
* 100920799: guanine nucleotide-binding protein G(I)/G(S)/G(O) subunit gamma-11 isoform X2 [K04546]
* GNG12 (100914479): guanine nucleotide-binding protein G(I)/G(S)/G(O) subunit gamma-12 [K04347]
* GNG14 (100920266): putative guanine nucleotide-binding protein G(I)/G(S)/G(O) subunit gamma-14 [K04347]
* GNG13 (100927581): guanine nucleotide-binding protein G(I)/G(S)/G(O) subunit gamma-13 [K04547]
* GNGT1 (100920537): guanine nucleotide-binding protein G(T) subunit gamma-T1 [K04548]
* GNGT2 (100915783): guanine nucleotide-binding protein G(I)/G(S)/G(O) subunit gamma-T2 [K04549]
* KCNJ3 (100926990): G protein-activated inward rectifier potassium channel 1 [K04997]
* KCNJ6 (100926988): G protein-activated inward rectifier potassium channel 2 [K05000]
* PIK3CG (100925455): phosphatidylinositol 4,5-bisphosphate 3-kinase catalytic subunit gamma isoform [K21289; EC 2.7.1.153]
* PIK3R5 (100931238): phosphoinositide 3-kinase regulatory subunit 5 isoform X1 [K21290]
* 100929168: ras-like protein [K02833]
* HRAS (116419913): GTPase HRas [K02833]
* KRAS (100915526): GTPase KRas isoform X1 [K07827]
* 100927252: ras-related protein Rab-26-like [K07827]
* 100929426: ras protein let-60-like [K07827]
* NRAS (100928986): GTPase NRas [K07828]
* MAP2K1 (100921899): dual specificity mitogen-activated protein kinase kinase 1 isoform X1 [K04368; EC 2.7.12.2]
* MAPK1 (100913231): mitogen-activated protein kinase 1 isoform X1 [K04371; EC 2.7.11.24]
* MAPK3 (100934330): mitogen-activated protein kinase 3 [K04371; EC 2.7.11.24]
* FOS (100924435): proto-oncogene c-Fos [K04379]
* CHRNA7 (100930913): neuronal acetylcholine receptor subunit alpha-7 [K04809]
* CHRNA4 (100916688): neuronal acetylcholine receptor subunit alpha-4 [K04806]
* CHRNB2 (105750447): neuronal acetylcholine receptor subunit beta-2 [K04813]
* CHRNA3 (100921280): neuronal acetylcholine receptor subunit alpha-3 [K04805]
* CHRNB4 (100920846): neuronal acetylcholine receptor subunit beta-4 [K04815]
* CHRNA6 (100929700): neuronal acetylcholine receptor subunit alpha-6 [K04808]
* ADCY1 (100922193): adenylate cyclase type 1 [K08041; EC 4.6.1.1]
* ADCY2 (100922434): adenylate cyclase type 2 [K08042; EC 4.6.1.1]
* ADCY3 (100925657): adenylate cyclase type 3 [K08043; EC 4.6.1.1]
* ADCY4 (100920243): adenylate cyclase type 4 isoform X1 [K08044; EC 4.6.1.1]
* ADCY6 (100932634): adenylate cyclase type 6 isoform X1 [K08046; EC 4.6.1.1]
* ADCY7 (100929278): adenylate cyclase type 7 isoform X3 [K08047; EC 4.6.1.1]
* ADCY8 (100923926): adenylate cyclase type 8 isoform X1 [K08048; EC 4.6.1.1]
* ADCY9 (100926025): adenylate cyclase type 9 isoform X2 [K08049; EC 4.6.1.1]
* 100913731: cAMP-dependent protein kinase catalytic subunit alpha-like [K04345; EC 2.7.11.11]
* PRKACA (100915481): cAMP-dependent protein kinase catalytic subunit alpha [K04345; EC 2.7.11.11]
* 100929360: cAMP-dependent protein kinase catalytic subunit alpha [K04345; EC 2.7.11.11]
* PRKACB (100934183): cAMP-dependent protein kinase catalytic subunit beta isoform X2 [K04345; EC 2.7.11.11]
* CREB1 (100913327): cyclic AMP-responsive element-binding protein 1 isoform X1 [K05870]
* ATF4 (100913697): cyclic AMP-dependent transcription factor ATF-4 [K04374]
* CREB3L1 (100913890): cyclic AMP-responsive element-binding protein 3-like protein 1 [K09048]
* CREB3 (100916355): cyclic AMP-responsive element-binding protein 3 [K09048]
* CREB3L3 (100917654): cyclic AMP-responsive element-binding protein 3-like protein 3 isoform X1 [K09048]
* CREB3L4 (100923082): cyclic AMP-responsive element-binding protein 3-like protein 4 [K09048]
* CREB3L2 (100926416): cyclic AMP-responsive element-binding protein 3-like protein 2 [K09048]
* CREB5 (100922067): cyclic AMP-responsive element-binding protein 5 isoform X1 [K09047]
* CAMK2D (100913975): calcium/calmodulin-dependent protein kinase type II subunit delta isoform X1 [K04515; EC 2.7.11.17]
* CAMK2G (100916233): calcium/calmodulin-dependent protein kinase type II subunit gamma isoform X1 [K04515; EC 2.7.11.17]
* CAMK2B (100918427): calcium/calmodulin-dependent protein kinase type II subunit beta isoform X1 [K04515; EC 2.7.11.17]
* CAMK2A (100934917): calcium/calmodulin-dependent protein kinase type II subunit alpha isoform X1 [K04515; EC 2.7.11.17]
* CAMK4 (100920792): calcium/calmodulin-dependent protein kinase type IV [K05869; EC 2.7.11.17]
* JAK2 (100927237): tyrosine-protein kinase JAK2 isoform X1 [K04447; EC 2.7.10.2]
* FYN (100923088): tyrosine-protein kinase Fyn isoform X1 [K05703; EC 2.7.10.2]
* PIK3CB (100929811): phosphatidylinositol 4,5-bisphosphate 3-kinase catalytic subunit beta isoform [K00922; EC 2.7.1.153]
* PIK3CA (100932099): phosphatidylinositol 4,5-bisphosphate 3-kinase catalytic subunit alpha isoform [K00922; EC 2.7.1.153]
* PIK3CD (105749979): phosphatidylinositol 4,5-bisphosphate 3-kinase catalytic subunit delta isoform [K00922; EC 2.7.1.153]
* PIK3R1 (100924976): phosphatidylinositol 3-kinase regulatory subunit alpha isoform X2 [K02649]
* PIK3R2 (100926892): phosphatidylinositol 3-kinase regulatory subunit beta [K02649]
* PIK3R3 (100935230): phosphatidylinositol 3-kinase regulatory subunit gamma isoform X1 [K02649]
* AKT3 (100913262): RAC-gamma serine/threonine-protein kinase [K04456; EC 2.7.11.1]
* AKT1 (100917987): RAC-alpha serine/threonine-protein kinase [K04456; EC 2.7.11.1]
* AKT2 (100925440): RAC-beta serine/threonine-protein kinase [K04456; EC 2.7.11.1]
* BCL2 (100934666): apoptosis regulator Bcl-2 [K02161]
* CACNA1A (100925240): voltage-dependent P/Q-type calcium channel subunit alpha-1A isoform X1 [K04344]
* CACNA1B (100933192): voltage-dependent N-type calcium channel subunit alpha-1B isoform X1 [K04849]
* 100926503: voltage-dependent L-type calcium channel subunit alpha-1C isoform X1 [K04850]
* CACNA1D (100919750): voltage-dependent L-type calcium channel subunit alpha-1D isoform X1 [K04851]
* CACNA1F (100927554): voltage-dependent L-type calcium channel subunit alpha-1F [K04853]
* CACNA1S (100917433): voltage-dependent L-type calcium channel subunit alpha-1S [K04857]
* 100933217: high affinity choline transporter 1 [K14387]
* 105750245: LOW QUALITY PROTEIN: high affinity choline transporter 1-like [K14387]

The pathway described above: Cholinergic synapse - Sarcophilus harrisii (Tasmanian devil)
KEGG pathway shr04725
Class: Organismal Systems > Nervous system
